# D-Amino acid metabolism - Pectobacterium punjabense
KEGG pathway ppuj00470
Organism: Pectobacterium punjabense (Prokaryotes > Bacteria > Enterobacteria > Pectobacterium)
Projected from a reference pathway through KEGG orthologs, so not all of it need apply to this organism.
Class: Metabolism > Metabolism of other amino acids

Reactions:
* D-Ornithine <=> 5-Amino-2-oxopentanoic acid. D-Ornithine + 2-Oxo acid <=> 5-Amino-2-oxopentanoic acid + D-Amino acid (R02459, EC 2.6.1.21). Catalysed by D-alanine transaminase: E2566_14960.
* D-Arginine <=> 5-Guanidino-2-oxopentanoate. D-Arginine + 2-Oxo acid <=> 5-Guanidino-2-oxopentanoate + D-Amino acid (R02924, EC 2.6.1.21). Catalysed by D-alanine transaminase: E2566_14960.
* L-Arginine <=> D-Arginine (R00567, EC 5.1.1.10). Catalysed by amino-acid racemase: E2566_06515.
* L-Alanine <=> D-Alanine (R00401, EC 5.1.1.1). Catalysed by alanine racemase: alr (E2566_17580).
* D-Alanine <=> Pyruvate. D-Alanine + 2-Oxoglutarate <=> Pyruvate + D-Glutamate (R01148, EC 2.6.1.21). Catalysed by D-alanine transaminase: E2566_14960.
* D-Alanine => D-Alanyl-D-alanine. ATP + 2 D-Alanine <=> ADP + Orthophosphate + D-Alanyl-D-alanine (R01150, EC 6.3.2.4). Catalysed by D-alanine-D-alanine ligase: E2566_18150.
* D-Alanine <=> Pyruvate. D-Amino acid + Pyruvate <=> 2-Oxo acid + D-Alanine (R01344, EC 2.6.1.21). Catalysed by D-alanine transaminase: E2566_14960.
* D-Alanine => O-D-Alanyl-poly(ribitol phosphate). ATP + D-Alanine + Poly(ribitol phosphate) <=> AMP + Diphosphate + O-D-Alanyl-poly(ribitol phosphate) (R02718, EC 6.1.1.13). Catalysed by D-alanine--poly(phosphoribitol) ligase subunit 1: E2566_15040; D-alanine--poly(phosphoribitol) ligase subunit 2: E2566_15035.
* L-Aspartate <=> D-Aspartate (R00491, EC 5.1.1.13). Catalysed by aspartate racemase: E2566_07530.
* L-Glutamine <=> D-Glutamine (R00579, EC 5.1.1.10). Catalysed by amino-acid racemase: E2566_06515.
* D-Glutamate => UDP-N-acetylmuramoyl-L-alanyl-D-glutamate. ATP + UDP-N-acetylmuramoyl-L-alanine + D-Glutamate <=> ADP + Orthophosphate + UDP-N-acetylmuramoyl-L-alanyl-D-glutamate (R02783, EC 6.3.2.9). Catalysed by UDP-N-acetylmuramoylalanine--D-glutamate ligase: murD (E2566_18170).
* N-Acetyl-D-glutamate <=> N-Acetyl-L-glutamate (R13097, EC 5.1.1.25). Catalysed by L-Ala-D/L-Glu epimerase / N-acetyl-D-glutamate racemase: E2566_14955, E2566_20800.
* L-Glutamate <=> D-Glutamate (R00260, EC 5.1.1.3). Catalysed by glutamate racemase: murI (E2566_00905).
* L-Serine <=> D-Serine (R00589, EC 5.1.1.10). Catalysed by amino-acid racemase: E2566_06515.
* L-Ornithine <=> D-Ornithine (R00672, EC 5.1.1.10). Catalysed by amino-acid racemase: E2566_06515.
* D-Phenylalanine => Phenylpyruvate. D-Phenylalanine + H2O + Quinone <=> Phenylpyruvate + Ammonia + Hydroquinone (R01374, EC 1.4.5.1). Catalysed by D-amino-acid dehydrogenase: E2566_10445.
* D-Phenylalanine <=> Phenylpyruvate. D-Phenylalanine + 2-Oxoglutarate <=> Phenylpyruvate + D-Glutamate (R01582, EC 2.6.1.21). Catalysed by D-alanine transaminase: E2566_14960.
* L-Cysteine <=> D-Cysteine (R00903, EC 5.1.1.10). Catalysed by amino-acid racemase: E2566_06515.
* LL-2,6-Diaminoheptanedioate <=> meso-2,6-Diaminoheptanedioate (R02735, EC 5.1.1.7). Catalysed by diaminopimelate epimerase: dapF (E2566_20230).
* meso-2,6-Diaminoheptanedioate => L-Lysine. meso-2,6-Diaminoheptanedioate <=> L-Lysine + CO2 (R00451, EC 4.1.1.20). Catalysed by diaminopimelate decarboxylase: lysA (E2566_17510), E2566_19820.
* L-Lysine <=> D-Lysine (R00460, EC 5.1.1.10). Catalysed by amino-acid racemase: E2566_06515.
* D-Lysine => 6-Amino-2-oxohexanoate. D-Lysine + 2-Oxo acid <=> 6-Amino-2-oxohexanoate + D-Amino acid (R02851, EC 2.6.1.21). Catalysed by D-alanine transaminase: E2566_14960.
